One subsystem of EMBL GEMs Gaetbulibacter saemankumensis DSM 17032, a genome-scale metabolic model of Gaetbulibacter saemankumensis DSM 17032: 13 reactions and 15 genes.
The model file names no subsystems; reactions are grouped by the subsystem or pathway that their identifiers have in BiGG, VMH, KEGG or MetaCyc, so a group may be only a fragment of its pathway.

- L-Aspartate + ATP ⇌ 4-Phospho-L-aspartate + ADP in the cytosol. Aspartate kinase (EC 2.7.2.4), encoded by WP_027137605.1 or WP_027138278.1.
- L-Aspartate 4-semialdehyde + NADP+ + Phosphate ⇌ 4-Phospho-L-aspartate + H+ + NADPH in the cytosol. Aspartate-semialdehyde dehydrogenase (EC 1.2.1.11), encoded by WP_027138000.1.
- L-Allo-threonine + NADP+ ⇌ L-2-Amino-3-oxobutanoate + H+ + NADPH in the cytosol. L-allo-threonine dehydrogenase (EC 1.1.1.381), encoded by WP_027137951.1.
- L-Homoserine + NADP+ ⇌ L-Aspartate 4-semialdehyde + H+ + NADPH in the cytosol. Homoserine dehydrogenase (NADPH) (EC 1.1.1.3), encoded by WP_027137605.1.
- L-Aspartate 4-semialdehyde + Pyruvate → 2,3-Dihydrodipicolinate + H+ + 2 H2O in the cytosol. Dihydrodipicolinate synthase, encoded by WP_027137272.1.
- 2,3-Dihydrodipicolinate + H+ + NADPH → NADP+ + 2,3,4,5-Tetrahydrodipicolinate in the cytosol. Dihydrodipicolinate reductase (NADPH) (EC 1.3.1.26), encoded by WP_027137035.1.
- H2O + Succinyl-CoA + 2,3,4,5-Tetrahydrodipicolinate → CoA + N-Succinyl-2-L-amino-6-oxoheptanedioate in the cytosol. Tetrahydrodipicolinate succinylase (EC 2.3.1.117), encoded by WP_027138891.1.
- 2-Oxoglutarate + N-Succinyl-LL-2,6-diaminoheptanedioate ⇌ L-Glutamate + N-Succinyl-2-L-amino-6-oxoheptanedioate in the cytosol. Succinyldiaminopimelate transaminase (EC 2.6.1.17), encoded by WP_027137652.1 or WP_027137685.1.
- ATP + L-Homoserine → ADP + H+ + O-Phospho-L-homoserine in the cytosol. Homoserine kinase (EC 2.7.1.39), encoded by WP_027137606.1.
- H2O + O-Phospho-L-homoserine → Phosphate + L-Threonine in the cytosol. Threonine synthase (EC 4.2.3.1), encoded by WP_027137607.1.
- H2O + N-Succinyl-LL-2,6-diaminoheptanedioate → LL-2,6-Diaminoheptanedioate + Succinate in the cytosol. Succinyl-diaminopimelate desuccinylase (EC 3.5.1.18), encoded by WP_027137680.1.
- LL-2,6-Diaminoheptanedioate ⇌ Meso-2,6-Diaminoheptanedioate in the cytosol. Diaminopimelate epimerase (EC 5.1.1.7), encoded by WP_027137251.1.
- Meso-2,6-Diaminoheptanedioate + H+ → CO2 + L-Lysine in the cytosol. Diaminopimelate decarboxylase (EC 4.1.1.20), encoded by WP_027138413.1 or WP_027138870.1.

Genes: WP_027138000.1, WP_027137605.1, WP_027138278.1, WP_027137951.1, WP_027138413.1, WP_027138870.1, WP_027137251.1, WP_027137035.1, WP_027137272.1, WP_027137606.1, WP_027137680.1, WP_027137652.1, WP_027137685.1, WP_027138891.1, WP_027137607.1

Subsystem: Threonine and Lysine Metabolism